Organism: Rickettsia tamurae subsp. buchneri. Proteins placed by automatic annotation (unreviewed entries).

Sub-pathway: protoheme from protoporphyrin-IX
Step 1 of 1: protoporphyrin ferrochelatase (EC 4.98.1.1); coproporphyrin ferrochelatase (EC 4.99.1.9). Genes: hemH (REISMN_05400, A0A8E1BZN2)
  heme b + 2 H(+) = protoporphyrin IX + Fe(2+) [RHEA:22584]
  Fe-coproporphyrin III + 2 H(+) = coproporphyrin III + Fe(2+) [RHEA:49572]

Pathway: protoheme biosynthesis (porphyrin-containing compound metabolism) in Rickettsia tamurae subsp. buchneri.
